Heme synthesis in Curvibacter gracilis ATCC BAA 807
Subsystem of AGORA2 Curvibacter gracilis ATCC BAA 807, a genome-scale metabolic model of Curvibacter gracilis ATCC BAA 807, version 2.01. It holds 9 reactions and 8 genes.

1. Ferrochelatase, Cytosol (FCLTc)
   Fe2+ + Protoporphyrin → 2 H+ + Protoheme  (cytosol)
   Genes: L880_RS0110445

2. Heme O synthase (HEMEOS), EC 2.5.1.-
   Farnesyl diphosphate + H2O + Protoheme → Heme O + Diphosphate  (cytosol)
   Genes: L880_RS0112230

3. glutamate-1-semialdehyde aminotransferase (G1SAT), EC 5.4.3.8
   L-Glutamate 1-semialdehyde ⇌ 5-Amino-4-oxopentanoate  (cytosol)
   Genes: L880_RS0127170

4. Porphobilinogen Synthase (PPBNGS), EC 4.2.1.24
   2 5-Amino-4-oxopentanoate → 2 H2O + H+ + Porphobilinogen  (cytosol)
   Genes: L880_RS0121285

5. Hydroxymethylbilane Synthase (HMBS), EC 2.5.1.61, 4.3.1.8
   H2O + 4 Porphobilinogen → Hydroxymethylbilane + 4 Ammonium  (cytosol)
   Genes: L880_RS0118965

6. Uroporphyrinogen-Iii Synthase (UPP3S), EC 4.2.1.75
   Hydroxymethylbilane → H2O + Uroporphyrinogen III  (cytosol)
   Genes: L880_RS0118960

7. Uroporphyrinogen Decarboxylase (Uroporphyrinogen Iii) (UPPDC1), EC 4.1.1.37
   4 H+ + Uroporphyrinogen III → 4 CO2 + Coproporphyrinogen III  (cytosol)
   Genes: L880_RS0122000

8. Coproporphyrinogen Oxidase (O2 Required) (CPPPGO), EC 1.3.3.3
   Coproporphyrinogen III + 2 H+ + O2 → 2 CO2 + 2 H2O + Protoporphyrinogen IX  (cytosol)
   Genes: L880_RS0103125

9. uroporphyrinogen decarboxylase (uroporphyrinogen I) (UPPDC2b), EC 4.1.1.37
   UroporphyrinogenI + 4 H+ → 4 CO2 + Coproporphyrinogen I  (cytosol)
   Genes: L880_RS0122000